Fatty acid beta-oxidation in Chryseobacterium bernardetii

Class: Lipid metabolism. Proteins placed by automatic annotation (unreviewed entries).

Member: 3-hydroxyacyl-CoA dehydrogenase (EC 1.1.1.35). Genes: EG339_17250 (A0A3G6TAF3)
  a (3S)-3-hydroxyacyl-CoA + NAD(+) = a 3-oxoacyl-CoA + NADH + H(+) [RHEA:22432]
